Organism: Kaustia mangrovi. Proteins placed by automatic annotation (unreviewed entries).

Sub-pathway: dimethylallyl diphosphate from (2E)-4-hydroxy-3-methylbutenyl diphosphate
Step 1 of 1: 4-hydroxy-3-methylbut-2-enyl diphosphate reductase (EC 1.17.7.4). Genes: ispH (HW532_05050, A0A7S8C2E9)
  isopentenyl diphosphate + 2 oxidized [2Fe-2S]-[ferredoxin] + H2O = (2E)-4-hydroxy-3-methylbut-2-enyl diphosphate + 2 reduced [2Fe-2S]-[ferredoxin] + 2 H(+) [RHEA:24488]
  dimethylallyl diphosphate + 2 oxidized [2Fe-2S]-[ferredoxin] + H2O = (2E)-4-hydroxy-3-methylbut-2-enyl diphosphate + 2 reduced [2Fe-2S]-[ferredoxin] + 2 H(+) [RHEA:24825]

Pathway: dimethylallyl diphosphate biosynthesis (isoprenoid biosynthesis) in Kaustia mangrovi.
